A KEGG organism pathway
Organism: Riemerella columbina (Prokaryotes > Bacteria > Bacteroidota > Riemerella)
The steps and any description are KEGG's general ones. This genome's genes are matched to them by orthology.

## Reactions
- Sulfite <=> Hydrogen sulfide. Hydrogen sulfide + 3 NADP+ + 3 H2O <=> Sulfite + 3 NADPH + 3 H+ (R00858, EC 1.8.1.2). Catalysed by sulfite reductase (NADPH) flavoprotein alpha-component: NYR17_07335.
- L-Serine => O-Acetyl-L-serine. L-Serine + Acetyl-CoA <=> O-Acetyl-L-serine + CoA (R00586, EC 2.3.1.30). Catalysed by serine O-acetyltransferase: NYR17_09520.
- 3'-Phosphoadenylyl sulfate => Adenylyl sulfate. 3'-Phosphoadenylyl sulfate + H2O <=> Adenylyl sulfate + Orthophosphate (R00508, EC 3.1.3.7). Catalysed by bifunctional oligoribonuclease and PAP phosphatase NrnA: NYR17_02425.
- Thiosulfate => Sulfite. Thiosulfate + Cyanide ion <=> Sulfite + Thiocyanate (R01931, EC 2.8.1.1). Catalysed by thiosulfate/3-mercaptopyruvate sulfurtransferase: NYR17_08790.

The pathway described above: Sulfur metabolism - Riemerella columbina
KEGG pathway rcl00920
Class: Metabolism > Energy metabolism

Sulfur is an essential element for life and the metabolism of organic sulfur compounds plays an important role in the global sulfur cycle. Sulfur occurs in various oxidation states ranging from +6 in sulfate to -2 in sulfide (H2S). Sulfate reduction can occur in both an energy consuming assimilatory pathway and an energy producing dissimilatory pathway. The assimilatory pathway, which is found in a wide range of organisms, produces reduced sulfur compounds for the biosynthesis of S-containing amino acids and does not lead to direct excretion of sulfide. In the dissimilatory pathway, which is restricted to obligatory anaerobic bacterial and archaeal lineages, sulfate (or sulfur) is the terminal electron acceptor of the respiratory chain producing large quantities of inorganic sulfide. Both pathways start from the activation of sulfate by reaction with ATP to form adenylyl sulfate (APS). In the assimilatory pathway APS is converted to 3'-phosphoadenylyl sulfate (PAPS) and then reduced to sulfite, and sulfite is further reduced to sulfide by the assimilatory sulfite reductase. In the dissimilatory pathway APS is directly reduced to sulfite, and sulfite is further reduced to sulfide by the dissimilatory sulfite reductase. The capacity for oxidation of sulfur is quite widespread among bacteria and archaea, comprising phototrophs and chemolithoautotrophs. The SOX (sulfur-oxidation) system is a well-known sulfur oxidation pathway and is found in both photosynthetic and non-photosynthetic sulfur-oxidizing bacteria. Green sulfur bacteria and purple sulfur bacteria carry out anoxygenic photosynthesis with reduced sulfur compounds such as sulfide and elemental sulfur, as well as thiosulfate (in some species with the SOX system), as the electron donor for photoautotrophic growth. In some chemolithoautotrophic sulfur oxidizers (such as Thiobacillus denitrificans), it has been suggested that dissimilatory sulfur reduction enzymes operate in the reverse direction, forming a sulfur oxidation pathway from sulfite to APS and then to sulfate.
